Organism: Rugamonas aquatica. Proteins placed by automatic annotation (unreviewed entries).

Sub-pathway: L-leucine from 3-methyl-2-oxobutanoate
Step 1 of 4: 2-isopropylmalate synthase (EC 2.3.3.13). Genes: leuA (GEV02_11995, A0A6A7N1K5), leuA (GEV02_14900, A0A6A7N3J7)
  3-methyl-2-oxobutanoate + acetyl-CoA + H2O = (2S)-2-isopropylmalate + CoA + H(+) [RHEA:21524]
Step 2 of 4: 3-isopropylmalate dehydratase (EC 4.2.1.33). Genes: leuC (GEV02_26155, A0A6A7N985), leuD (GEV02_26165, A0A6A7N9P7)
  (2R,3S)-3-isopropylmalate = (2S)-2-isopropylmalate [RHEA:32287]
Step 3 of 4: 3-isopropylmalate dehydrogenase (EC 1.1.1.85). Genes: leuB (GEV02_26170, A0A6A7N992)
  (2R,3S)-3-isopropylmalate + NAD(+) = 4-methyl-2-oxopentanoate + CO2 + NADH [RHEA:32271]

Pathway: L-leucine biosynthesis (amino-acid biosynthesis) in Rugamonas aquatica.
